Hydrogen sulfide biosynthesis in Defluviicoccus vanus

Class: Sulfur metabolism. Proteins placed by automatic annotation (unreviewed entries).

Sub-pathway: sulfite from sulfate
Step 1 of 3: sulfate adenylyltransferase (EC 2.7.7.4); adenylyl-sulfate kinase (EC 2.7.1.25). Genes: cysC (HQ394_03370, A0A7H1MYP6)
  sulfate + ATP + H(+) = adenosine 5'-phosphosulfate + diphosphate [RHEA:18133]
  adenosine 5'-phosphosulfate + ATP = 3'-phosphoadenylyl sulfate + ADP + H(+) [RHEA:24152]
